Organism: Synergistes jonesii. Proteins placed by automatic annotation (unreviewed entries).

Sub-pathway: 5-aminolevulinate from L-glutamyl-tRNA(Glu)
Step 1 of 2: glutamyl-tRNA reductase (EC 1.2.1.70). Genes: hemA (EH55_11545, A0A073IN67)
  (S)-4-amino-5-oxopentanoate + tRNA(Glu) + NADP(+) = L-glutamyl-tRNA(Glu) + NADPH + H(+) [RHEA:12344]
Step 2 of 2: glutamate-1-semialdehyde 2,1-aminomutase (EC 5.4.3.8). Genes: hemL (EH55_11575, A0A073INN6)
  (S)-4-amino-5-oxopentanoate = 5-aminolevulinate [RHEA:14265]

Sub-pathway: coproporphyrinogen-III from 5-aminolevulinate
Step 1 of 4: porphobilinogen synthase (EC 4.2.1.24). Genes: EH55_11570 (A0A073IN70)
  2 5-aminolevulinate = porphobilinogen + 2 H2O + H(+) [RHEA:24064]

Pathway: protoporphyrin-IX biosynthesis (porphyrin-containing compound metabolism) in Synergistes jonesii.
